L-kynurenine degradation in Gellertiella hungarica

Class: Amino-acid degradation. Proteins placed by automatic annotation (unreviewed entries).

Sub-pathway: L-alanine and anthranilate from L-kynurenine
Step 1 of 1: kynureninase (EC 3.7.1.3). Genes: kynU (GGR23_000104, A0A7W6J2Z1)
  3-hydroxy-L-kynurenine + H2O = 3-hydroxyanthranilate + L-alanine + H(+) [RHEA:25143]
  L-kynurenine + H2O = anthranilate + L-alanine + H(+) [RHEA:16813]
